Purine salvage in Marixanthomonas SCSIO 43207

Genome GCF_019904255.1 (Bacteroidota); 2 of 5 orthologous groups present.

- XapA, Purine nucleoside phosphorylase (COG0005; EC 2.4.2.1): INR76_RS06310 (WP_223109810.1, 270 aa)
- Apt, Adenine/guanine phosphoribosyltransferases (COG0503; EC 2.4.2.7): INR76_RS00720 (WP_223108698.1, 170 aa)
Not found in this genome: DeoD (COG0813), HptA (COG0634), Hpt1 (COG2236)
